A KEGG organism pathway
Organism: Candidatus Moranella endobia PCIT (Prokaryotes > Bacteria > Enterobacteria > Moranella)
Derived from the reference map by orthology, which does not show that the pathway is active here.
Only part of this genome's gene assignments is listed here.

[Reactions]
- Malonyl-CoA + Acyl-carrier protein => Malonyl-[acyl-carrier protein]. Malonyl-CoA + Acyl-carrier protein <=> CoA + Malonyl-[acyl-carrier protein] (R01626, EC 2.3.1.39). Catalysed by [acyl-carrier-protein] S-malonyltransferase: fabD (MEPCIT_152).
- Apo-[acyl-carrier protein] => Acyl-carrier protein. CoA + Apo-[acyl-carrier protein] <=> Adenosine 3',5'-bisphosphate + Acyl-carrier protein (R01625, EC 2.7.8.7). Catalysed by holo-[acyl-carrier protein] synthase: acpS (MEPCIT_005), acpS (MEPCIT_261).

The pathway described above: Mycolic acid biosynthesis - Candidatus Moranella endobia PCIT
KEGG pathway men00074
Class: Metabolism > Lipid metabolism
